Pathway: Mismatch repair - Geosporobacter ferrireducens
KEGG pathway gfe03430
Organism: Geosporobacter ferrireducens (Prokaryotes > Bacteria > Clostridia > Geosporobacter)
The steps and any description are KEGG's general ones. This genome's genes are matched to them by orthology.
Class: Genetic Information Processing > Replication and repair

Genes
* Gferi_27220: DNA mismatch repair protein MutS [K03555]
* Gferi_27270: DNA mismatch repair protein MutS [K03555]
* Gferi_04045: endonuclease MutS2 [K07456]
* Gferi_11520: hypothetical protein [K07456]
* Gferi_15095: hypothetical protein [K07456]
* Gferi_27215: hypothetical protein [K03572]
* Gferi_27265: hypothetical protein [K03572]
* Gferi_08900: hypothetical protein [K03657; EC 5.6.2.4]
* Gferi_09390: hypothetical protein [K03657; EC 5.6.2.4]
* Gferi_09545: ATP-dependent DNA helicase PcrA [K03657; EC 5.6.2.4]
* Gferi_14870: ATP-dependent DNA helicase [K03657; EC 5.6.2.4]
* Gferi_18905: DNA helicase II [K03657; EC 5.6.2.4]
* Gferi_20260: hypothetical protein [K03657; EC 5.6.2.4]
* Gferi_00275: exodeoxyribonuclease VII large subunit [K03601; EC 3.1.11.6]
* Gferi_00270: exodeoxyribonuclease VII small subunit [K03602; EC 3.1.11.6]
* Gferi_09400: single-stranded-DNA-specific exonuclease RecJ [K07462; EC 3.1.-.-]
* Gferi_13650: single-stranded DNA-binding protein [K03111]
* Gferi_20940: DNA polymerase III subunit alpha [K02337; EC 2.7.7.7]
* polC (Gferi_00745): PolC-type DNA polymerase III [K03763; EC 2.7.7.7]
* Gferi_13255: DNA polymerase III subunit beta [K02338; EC 2.7.7.7]
* Gferi_12325: DNA polymerase III subunit gamma/tau [K02343; EC 2.7.7.7]
* Gferi_02395: DNA polymerase III subunit delta [K02340; EC 2.7.7.7]
* Gferi_12195: DNA polymerase III subunit delta' [K02341; EC 2.7.7.7]
* Gferi_09540: DNA ligase (NAD(+)) LigA [K01972; EC 6.5.1.2]
* Gferi_01125: DNA adenine methylase [K06223; EC 2.1.1.72]
* Gferi_01215: DNA methyltransferase [K06223; EC 2.1.1.72]
